One subsystem of EMBL GEMs Desulfovibrio alkalitolerans DSM 16529, a genome-scale metabolic model of Desulfovibrio alkalitolerans DSM 16529: 3 reactions and 2 genes.
The model file names no subsystems; reactions are grouped by the subsystem or pathway that their identifiers have in BiGG, VMH, KEGG or MetaCyc, so a group may be only a fragment of its pathway.

reaction | equation | compartment | EC | gene rule | PMID
4 hydroxyphenylacetate 3 monooxygenase FADH2 | FADH2 + O2 + 4-Hydroxyphenylacetate -> FAD + H2O + 3-4-Dihydroxyphenylacetate | cytosol | 1.14.14.9 | - | -
3 4 dihydroxyphenylacetate 2 3 dioxygenase | O2 + 3-4-Dihydroxyphenylacetate -> H+ + 2-Hydroxy-5-carboxymethylmuconate-Semialdehyde | cytosol | 1.13.11.15 | WP_020887121.1 | -
5 carboxy 2 oxohept 3 enedioate decarboxylation | H+ + 5-Carboxy-2-oxohept-3-enedioate -> CO2 + 2-Hydroxyhepta-2-4-dienedioate | cytosol | - | WP_020885763.1 | -

Subsystem: 4 hydroxyphenylacetate catabolism